Pathway: Sulfur relay system - Paroceanicella profunda
KEGG pathway ppru04122
Organism: Paroceanicella profunda (Prokaryotes > Bacteria > Alphaproteobacteria > Paroceanicella)
Genes are placed on KEGG's reference pathway by orthology. The organism may not use every step.
Class: Genetic Information Processing > Folding, sorting and degradation

## Interactions and regulation (reference wiring, genes placed by orthology)
FDP22_14870 [iscS] activates sseA.
FDP22_14870 [iscS] activates FDP22_05915 [tusA].
moaD binds FDP22_07285 [moeB].
moaD activates moaE.
FDP22_14870 [iscS] activates FDP22_07285 [moeB].

## Genes
FDP22_14870: aminotransferase class V-fold PLP-dependent enzyme [K04487; EC 2.8.1.7]
sseA (FDP22_02525): 3-mercaptopyruvate sulfurtransferase [K01011; EC 2.8.1.1, 2.8.1.2]
FDP22_05915: sulfurtransferase TusA family protein [K04085; EC 2.8.1.-]
mnmA (FDP22_10955): tRNA 2-thiouridine(34) synthase MnmA [K00566; EC 2.8.1.13]
moaE (FDP22_11250): molybdopterin synthase catalytic subunit MoaE [K03635; EC 2.8.1.12]
moaA (FDP22_17185): GTP 3',8-cyclase MoaA [K03639; EC 4.1.99.22]
moaD (FDP22_11245): molybdopterin converting factor subunit 1 [K03636]
FDP22_07285: HesA/MoeB/ThiF family protein [K21029; EC 2.7.7.80]
moaC (FDP22_13740): cyclic pyranopterin monophosphate synthase MoaC [K03637; EC 4.6.1.17]
moaB (FDP22_01855): molybdenum cofactor biosynthesis protein B [K03638; EC 2.7.7.75]
thiS (FDP22_18245): sulfur carrier protein ThiS [K03154]
